Organism: Carica papaya
Source: PapayaCyc enzyme list, placed on PMN pathways by enzyme name (computationally predicted pathway/genome database)

Reaction steps:
1. (2E,6E)-farnesyl diphosphate => (E,E)-germacrene B + diphosphate (EC 4.2.3.71)
   no enzyme is linked to this step in the database
2. (2E,6E)-farnesyl diphosphate => germacrene C + diphosphate (EC 4.2.3.60)
   no enzyme is linked to this step in the database
3. (2E,6E)-farnesyl diphosphate => (-)-germacrene D + diphosphate (EC 4.2.3.75)
   enzyme: germacrene D synthase, encoded by EVM.TU.SUPERCONTIG_3598.1, EVM.TU.SUPERCONTIG_585.2, evm.TU.contig_34132, EVM.TU.SUPERCONTIG_12.45, EVM.TU.SUPERCONTIG_157.1
4. (2E,6E)-farnesyl diphosphate => (+)-germacrene D + diphosphate (EC 4.2.3.77)
   enzyme: germacrene D synthase, encoded by EVM.TU.SUPERCONTIG_3598.1, EVM.TU.SUPERCONTIG_585.2, evm.TU.contig_34132, EVM.TU.SUPERCONTIG_12.45, EVM.TU.SUPERCONTIG_157.1
5. (2E,6E)-farnesyl diphosphate => (+)-(R)-germacrene-A + diphosphate (EC 4.2.3.23)
   no enzyme is linked to this step in the database

Genes (5): EVM.TU.SUPERCONTIG_3598.1, EVM.TU.SUPERCONTIG_585.2, evm.TU.contig_34132, EVM.TU.SUPERCONTIG_12.45, EVM.TU.SUPERCONTIG_157.1

This is the pathway germacrene biosynthesis

Identifier: PWY-5733
Synonyms: germacrene pathway
Pathway class: Sesquiterpenoid Biosynthesis
Linked pathways: germacrene A -> costunolide biosynthesis I; (2E,6E)-farnesyl diphosphate -> trans, trans-farnesyl diphosphate biosynthesis
Expected taxonomic range: Magnoliopsida
Expected taxonomic range: Magnoliopsida
References: PMID 14756770, 16839518, 9701594, 12127586, 9482865, 12031443

Summary (from the reference record of this pathway):
Germacrenes are the bitter sesquiterpene olefins produced by a number of plants as compounds that possess antifeedant, antimicrobial and insecticidal properties and they are also insect pheromones. There are 4 known types of germacrenes, germacrene A, (E,E)-germacrene B, germacrene C, (-)-germacrene D, which are unstable due to their susceptibility to proton-induced cyclization towards α-selinen and β-selinene [PMID 9701594]. Most of these compounds can exist as enantiomers. germacrene A is postulated to be an intermediate bound to sesquiterpene cyclase in biosynthesis of patchoulol, aristolochene, capsidiol and vetispiradiene. (-)-germacrene D role in insect response studies shows that, the insect neurons targetting this compound, is highly selective for it amongst a host of similar compounds and conveys the significance of compounds as biological signals to the insects. Germacrene synthases, the specific sesquiterpene synthase that cyclizes (2E,6E)-farnesyl diphosphate into germacrenes have been isolated from a number of plants including, Solidago canadensis [PMID 12127586], Solanum lycopersicum [PMID 9482865], Lactuca sativa [PMID 12031443] and others. The enantiomeric-specific synthases produce different enantiomeric products [PMID 16839518]. The biosynthesis of these compounds involves stereoselective oxidizing enzymes that might be useful as catalysts in organic syntheses [PMID 9701594]. Active site modification and mutagenesis studies show that subtle changes in the active site residues are necessary for carrying out the synthesis of enantiomeric germacrenes [PMID 12127586].
